RNA processing > RNA modification > mRNA methylation > N6-methyladenosine demethylation > demethylase (ALKBH9)
Zea mays, MapMan bin assignment (PLAZA 5.0)

Identifier: 16.5.8.3.1
Parent bin: RNA processing > RNA modification > mRNA methylation > N6-methyladenosine demethylation

Genes assigned to this bin (1):
- LOC103638106 (uncharacterized LOC103638106)
